Carbon fixation pathways in prokaryotes - Bacillus nitratireducens
KEGG pathway bnt00720
Organism: Bacillus nitratireducens (Prokaryotes > Bacteria > Bacilli > Bacillus)
Projected from a reference pathway through KEGG orthologs, so not all of it need apply to this organism.
Class: Metabolism > Energy metabolism

Phosphate acetyltransferase-acetate kinase pathway, acetyl-CoA => acetate (module M00579, complete in this genome)
1. Acetyl-CoA <=> Acetyl phosphate. Acetyl-CoA + Orthophosphate <=> CoA + Acetyl phosphate (R00230, EC 2.3.1.8). Catalysed by phosphate acetyltransferase: pta (GSN03_25805).
2. Acetyl phosphate <=> Acetate. ATP + Acetate <=> ADP + Acetyl phosphate (R00315, EC 2.7.2.1). Catalysed by acetate kinase: ackA (GSN03_22045).

Reductive citrate cycle (Arnon-Buchanan cycle) (module M00173, partly present)
1. Acetyl-CoA => Pyruvate. 2 Reduced ferredoxin + Acetyl-CoA + CO2 + 2 H+ <=> 2 Oxidized ferredoxin + Pyruvate + CoA (R01196, EC 1.2.7.11). Catalysed by 2-oxoglutarate/2-oxoacid ferredoxin oxidoreductase subunit alpha: GSN03_17810; 2-oxoglutarate/2-oxoacid ferredoxin oxidoreductase subunit beta: GSN03_17805.
2. Pyruvate => Phosphoenolpyruvate. Reaction R00199 or R00206. No gene is listed for this step.
3. Phosphoenolpyruvate => Oxaloacetate. Reaction R00345. No gene is listed for this step.
Alternative to steps 2-3: Pyruvate => Oxaloacetate. ATP + Pyruvate + HCO3- <=> ADP + Orthophosphate + Oxaloacetate (R00344, EC 6.4.1.1). Catalysed by pyruvate carboxylase: pyc (GSN03_18665).
4. Oxaloacetate => (S)-Malate. (S)-Malate + NAD+ <=> Oxaloacetate + NADH + H+ (R00342, EC 1.1.1.37). Catalysed by malate dehydrogenase: mdh (GSN03_21820).
5. (S)-Malate <=> Fumarate. (S)-Malate <=> Fumarate + H2O (R01082, EC 4.2.1.2). Catalysed by fumarate hydratase, class I: fumA (GSN03_02310); fumarate hydratase, class II: fumC (GSN03_08630).
6. Fumarate <=> Succinate. Quinone + Succinate <=> Hydroquinone + Fumarate (R02164, EC 1.3.5.1). Catalysed by succinate dehydrogenase flavoprotein subunit: sdhA (GSN03_21455); succinate dehydrogenase iron-sulfur subunit: sdhB (GSN03_21450); succinate dehydrogenase cytochrome b subunit: sdhC (GSN03_21460).
7. Succinate => Succinyl-CoA. ATP + Succinate + CoA <=> ADP + Orthophosphate + Succinyl-CoA (R00405, EC 6.2.1.5). Catalysed by succinyl-CoA synthetase alpha subunit: sucD (GSN03_18105); succinyl-CoA synthetase beta subunit: sucC (GSN03_18110).
8. Succinyl-CoA => 2-Oxoglutarate. 2 Reduced ferredoxin + Succinyl-CoA + CO2 + 2 H+ <=> 2 Oxidized ferredoxin + 2-Oxoglutarate + CoA (R01197, EC 1.2.7.11, 1.2.7.3). Catalysed by 2-oxoglutarate/2-oxoacid ferredoxin oxidoreductase subunit alpha: GSN03_17810; 2-oxoglutarate/2-oxoacid ferredoxin oxidoreductase subunit beta: GSN03_17805.
9. 2-Oxoglutarate => Isocitrate. Isocitrate + NADP+ <=> 2-Oxoglutarate + CO2 + NADPH + H+ (R00267, EC 1.1.1.42). Catalysed by isocitrate dehydrogenase: GSN03_21825.
10. Isocitrate => cis-Aconitate. Isocitrate <=> cis-Aconitate + H2O (R01900, EC 4.2.1.3). Catalysed by aconitate hydratase A / 2-methylisocitrate dehydratase: acnA (GSN03_17035).
11. cis-Aconitate => Citrate. Citrate <=> cis-Aconitate + H2O (R01325, EC 4.2.1.3). Catalysed by aconitate hydratase A / 2-methylisocitrate dehydratase: acnA.
12. Citrate => (3S)-Citryl-CoA. Reaction R01322. No gene is listed for this step.
13. (3S)-Citryl-CoA => Oxaloacetate + Acetyl-CoA. Reaction R00354. No gene is listed for this step.

Further reactions
Acetyl-CoA => Malonyl-CoA. ATP + Acetyl-CoA + HCO3- <=> ADP + Orthophosphate + Malonyl-CoA (R00742, EC 6.4.1.2). Catalysed by acetyl-CoA carboxylase, biotin carboxylase subunit: GSN03_12355, accC (GSN03_19890); acetyl-CoA carboxylase carboxyl transferase subunit alpha: accA (GSN03_21860); acetyl-CoA carboxylase carboxyl transferase subunit beta: GSN03_21865; acetyl-CoA carboxylase biotin carboxyl carrier protein: GSN03_12360, accB (GSN03_19895).
(S)-Methylmalonyl-CoA => (R)-Methylmalonyl-CoA. (R)-Methylmalonyl-CoA <=> (S)-Methylmalonyl-CoA (R02765, EC 5.1.99.1). Catalysed by methylmalonyl-CoA/ethylmalonyl-CoA epimerase: GSN03_09335.
Acetoacetyl-CoA => Acetyl-CoA. 2 Acetyl-CoA <=> CoA + Acetoacetyl-CoA (R00238, EC 2.3.1.9). Catalysed by acetyl-CoA C-acetyltransferase: GSN03_17090, GSN03_19055, GSN03_25620.
Formate + Tetrahydrofolate => 10-Formyltetrahydrofolate. Tetrahydrofolate + Formate + ATP <=> ADP + Orthophosphate + 10-Formyltetrahydrofolate (R00943, EC 6.3.4.3). Catalysed by formate--tetrahydrofolate ligase: GSN03_10295.
10-Formyltetrahydrofolate => 5,10-Methenyltetrahydrofolate. 5,10-Methenyltetrahydrofolate + H2O <=> 10-Formyltetrahydrofolate + H+ (R01655, EC 3.5.4.9). Catalysed by methylenetetrahydrofolate dehydrogenase (NADP+) / methenyltetrahydrofolate cyclohydrolase: folD (GSN03_19875).
5,10-Methenyltetrahydrofolate => 5,10-Methylenetetrahydrofolate. 5,10-Methylenetetrahydrofolate + NADP+ <=> 5,10-Methenyltetrahydrofolate + NADPH (R01220, EC 1.5.1.5). Catalysed by methylenetetrahydrofolate dehydrogenase (NADP+) / methenyltetrahydrofolate cyclohydrolase: folD.
Acetate => Acetyl-CoA. ATP + Acetate + CoA <=> AMP + Diphosphate + Acetyl-CoA (R00235, EC 6.2.1.1). Catalysed by acetyl-CoA synthetase: GSN03_12380, GSN03_22085, acsA (GSN03_22175).

Modules complete in this genome
Phosphate acetyltransferase-acetate kinase pathway, acetyl-CoA => acetate (M00579)
